Organism: Streptomyces luteoverticillatus. Proteins placed by automatic annotation (unreviewed entries).

Member: aconitate hydratase (EC 4.2.1.3). Genes: acnA (EKH77_24760, A0A3S9PNN5)
  citrate = D-threo-isocitrate [RHEA:10336]
Member: 3-isopropylmalate dehydratase (EC 4.2.1.33). Genes: leuC (EKH77_23300, A0A3Q9G200)
  (2R,3S)-3-isopropylmalate = (2S)-2-isopropylmalate [RHEA:32287]

Pathway: propanoate degradation (organic acid metabolism) in Streptomyces luteoverticillatus.
